EMBL GEMs Corynebacterium cystitidis DSM 20524: Carbohydrates and related molecules
Organism: Corynebacterium cystitidis DSM 20524
3 reactions and 1 gene.
The model file names no subsystems; reactions are grouped by the subsystem or pathway that their identifiers have in BiGG, VMH, KEGG or MetaCyc, so a group may be only a fragment of its pathway.

reaction | equation | compartment | EC | gene rule | PMID
ALDD3: Aldehyde dehydrogenase  propanal  NAD | H2O + NAD+ + Propanal → 2 H+ + NADH + Propionate (n-C3:0) | cytosol | - | WP_092257636.1 | -
ALDD31_1: Aldehyde dehydrogenase  aminoacetaldehyde  NAD | H2O + NAD+ + Aminoacetaldehyde → Glycine + H+ + NADH | cytosol | - | WP_092257636.1 | -
ALDD6: Aldehyde dehydrogenase  hexanal  NAD | H2O + NAD+ + Hexanal → 2 H+ + Hexanoate (n-C6:0) + NADH | cytosol | 1.2.1.3, 1.2.1.36, 1.2.1.48 | WP_092257636.1 | -